A KEGG organism pathway
Organism: Pseudoxanthomonas japonensis (Prokaryotes > Bacteria > other Gammaproteobacteria > Pseudoxanthomonas)
The steps and any description are KEGG's general ones. This genome's genes are matched to them by orthology.
Only part of this genome's gene assignments is listed here.

## Reaction sequence 1
Step 1: D-Glucose 1-phosphate => dTDP-glucose. dTTP + D-Glucose 1-phosphate <=> Diphosphate + dTDP-glucose (R02328, EC 2.7.7.24). Catalysed by glucose-1-phosphate thymidylyltransferase: rfbA (LAG73_03225).
Step 2: dTDP-glucose => dTDP-4-oxo-6-deoxy-D-glucose. dTDP-glucose <=> dTDP-4-oxo-6-deoxy-D-glucose + H2O (R06513, EC 4.2.1.46). Catalysed by dTDP-glucose 4,6-dehydratase: rfbB (LAG73_03220).
Step 3: dTDP-4-oxo-6-deoxy-D-glucose <=> dTDP-4-dehydro-beta-L-rhamnose (R06514, EC 5.1.3.13). Catalysed by dTDP-4-dehydrorhamnose 3,5-epimerase: rfbC (LAG73_03230).
Step 4: dTDP-4-dehydro-beta-L-rhamnose => dTDP-L-rhamnose. dTDP-L-rhamnose + NADP+ <=> dTDP-4-dehydro-beta-L-rhamnose + NADPH + H+ (R02777, EC 1.1.1.133). Catalysed by dTDP-4-dehydrorhamnose reductase: rfbD (LAG73_03235).

## Further reactions
* D-Glucose 1-phosphate <=> D-Glucose 6-phosphate (R08639, EC 5.4.2.2). Catalysed by phosphomannomutase / phosphoglucomutase: LAG73_14145, LAG73_16385.
* 1D-myo-Inositol 3-phosphate => myo-Inositol. 1D-myo-Inositol 3-phosphate + H2O <=> myo-Inositol + Orthophosphate (R01187, EC 3.1.3.25). Catalysed by myo-inositol-1(or 4)-monophosphatase: LAG73_03720.
* D-Glucose => D-Glucose 6-phosphate. ATP + D-Glucose <=> ADP + D-Glucose 6-phosphate (R00299, EC 2.7.1.2). Catalysed by glucokinase: glk (LAG73_06080), LAG73_07950, LAG73_18970.

Name of this pathway: Streptomycin biosynthesis - Pseudoxanthomonas japonensis
KEGG pathway pjp00521
Class: Metabolism > Biosynthesis of other secondary metabolites

Streptomycin is an aminocyclitol-aminoglycoside antibiotic produced by Streptomyces griseus. Streptomycin consists of aminocyclitol (streptidine), 6-deoxyhexose (streptose), and N-methyl-L-glucosamine moieties, which are formed by independent biosynthetic pathways. All of the moieties are derived from D-glucose. The streptidine moiety is synthesized via myo-inositol, which is then oxidized at C-1 and transaminated to give scyllo-inosamine. After phosphorylation, the compound is transamidinated by arginine. The same procedure is repeated at the C-3 position. The streptose moiety is made from D-glucose via a dTDP-glucose pathway. The exact biosynthetic route for the N-methyl-L-glucosamine moiety is unknown, though the biosynthetic gene cluster have been proposed.

## Modules complete in this genome
* dTDP-L-Rha biosynthesis, Glc-1P => dTDP-L-Rha (M00793)
